Protein lipoylation via endogenous pathway in Zygosaccharomyces mellis

Class: Protein modification. Proteins placed by automatic annotation (unreviewed entries).

Sub-pathway: protein N(6)-(lipoyl)lysine from octanoyl-[acyl-carrier-protein]
Step 1 of 2: lipoyl(octanoyl) transferase (EC 2.3.1.181). Genes: ZYGM_000438 (A0A4C2EB89)
  octanoyl-[ACP] + L-lysyl-[protein] = N(6)-octanoyl-L-lysyl-[protein] + holo-[ACP] + H(+) [RHEA:17665]
Step 2 of 2: lipoyl synthase (EC 2.8.1.8). Genes: ZYGM_002763 (A0A4C2E7Z7)
  [[Fe-S] cluster scaffold protein carrying a second [4Fe-4S](2+) cluster] + N(6)-octanoyl-L-lysyl-[protein] + 2 oxidized [2Fe-2S]-[ferredoxin] + 2 S-adenosyl-L-methionine + 4 H(+) = [[Fe-S] cluster scaffold protein] + N(6)-[(R)-dihydrolipoyl]-L-lysyl-[protein] + 4 Fe(3+) + 2 hydrogen sulfide + 2 5'-deoxyadenosine + 2 L-methionine + 2 reduced [2Fe-2S]-[ferredoxin] [RHEA:16585]
